Sevir.1G050400 targets
Setaria viridis, PlantRegMap

Method: promoter motif matches that lie in conserved elements or pass the FunTFBS conservation filter

Targets with a functional binding site (FunTFBS) (89):
Sevir.1G021100, Sevir.1G049600, Sevir.1G072600, Sevir.1G077200, Sevir.1G169800, Sevir.1G215000, Sevir.1G238700, Sevir.1G324900, Sevir.1G340600, Sevir.1G356000, Sevir.1G378400, Sevir.2G000300, Sevir.2G064500, Sevir.2G118200, Sevir.2G120700, Sevir.2G185900, Sevir.2G186900, Sevir.2G257300, Sevir.2G307200, Sevir.2G334100, Sevir.2G357200, Sevir.2G387800, Sevir.2G393400, Sevir.2G454900, Sevir.3G001400,
Sevir.3G002200, Sevir.3G011700, Sevir.3G051900, Sevir.3G085800, Sevir.3G091400, Sevir.3G219800, Sevir.3G379900, Sevir.3G382100, Sevir.4G042900, Sevir.4G047000, Sevir.4G085700, Sevir.4G139900, Sevir.4G152700, Sevir.4G195400, Sevir.4G250100, Sevir.4G277800, Sevir.4G293900, Sevir.5G010800, Sevir.5G022000, Sevir.5G022100, Sevir.5G031500, Sevir.5G048300, Sevir.5G087400, Sevir.5G119300, Sevir.5G145900,
Sevir.5G186500, Sevir.5G207200, Sevir.5G220000, Sevir.5G249800, Sevir.5G352100, Sevir.5G357900, Sevir.5G387000, Sevir.5G403500, Sevir.6G008600, Sevir.6G023600, Sevir.6G064000, Sevir.6G097600, Sevir.6G125900, Sevir.6G166900, Sevir.6G218000, Sevir.6G250400, Sevir.7G116500, Sevir.7G245000, Sevir.7G260800, Sevir.7G290100, Sevir.8G009400, Sevir.8G114700, Sevir.8G134200, Sevir.8G139300, Sevir.8G144500,
Sevir.8G154900, Sevir.8G165200, Sevir.8G200100, Sevir.8G202000, Sevir.8G257500, Sevir.9G001200, Sevir.9G008300, Sevir.9G048400, Sevir.9G205900, Sevir.9G215800, Sevir.9G347500, Sevir.9G438000, Sevir.9G483100, Sevir.9G518900

Targets with a motif in a conserved element (171):
Sevir.3G097700, Sevir.1G164100, Sevir.7G131000, Sevir.4G057900, Sevir.3G318700, Sevir.3G279900, Sevir.8G029600, Sevir.5G192500, Sevir.8G050500, Sevir.3G322400, Sevir.5G473400, Sevir.7G214600, Sevir.9G211600, Sevir.6G095400, Sevir.3G111700, Sevir.9G306800, Sevir.1G096700, Sevir.9G034000, Sevir.5G370900, Sevir.9G390400, Sevir.8G243500, Sevir.7G055400, Sevir.9G554800, Sevir.4G215000, Sevir.8G007400,
Sevir.2G126200, Sevir.3G099200, Sevir.5G467900, Sevir.4G196100, Sevir.4G290400, Sevir.5G443700, Sevir.1G004100, Sevir.3G139300, Sevir.1G320900, Sevir.6G116600, Sevir.9G193400, Sevir.2G131300, Sevir.9G025400, Sevir.9G457500, Sevir.4G080300, Sevir.5G324400, Sevir.9G485600, Sevir.6G177100, Sevir.7G072700, Sevir.9G265500, Sevir.5G021000, Sevir.5G234000, Sevir.2G112800, Sevir.5G186300, Sevir.1G058800,
Sevir.2G069600, Sevir.7G214200, Sevir.9G320500, Sevir.7G160300, Sevir.9G476200, Sevir.8G080700, Sevir.7G306200, Sevir.3G329600, Sevir.6G230000, Sevir.9G478600, Sevir.5G340500, Sevir.9G437500, Sevir.6G083800, Sevir.3G242900, Sevir.9G572800, Sevir.1G375600, Sevir.5G430400, Sevir.3G401400, Sevir.5G327100, Sevir.1G252300, Sevir.3G065100, Sevir.4G030700, Sevir.9G451400, Sevir.5G321000, Sevir.1G368600,
Sevir.5G464000, Sevir.9G397600, Sevir.5G063700, Sevir.8G025300, Sevir.9G138500, Sevir.7G230000, Sevir.8G254200, Sevir.3G289600, Sevir.9G539100, Sevir.9G281300, Sevir.4G068500, Sevir.4G263900, Sevir.1G062600, Sevir.5G143300, Sevir.8G128200, Sevir.1G288100, Sevir.3G087200, Sevir.5G308900, Sevir.3G308900, Sevir.5G404900, Sevir.8G039800, Sevir.9G329000, Sevir.2G425300, Sevir.5G124600, Sevir.5G403100,
Sevir.2G106200, Sevir.4G018600, Sevir.1G293500, Sevir.7G087100, Sevir.3G240700, Sevir.9G355700, Sevir.9G086200, Sevir.3G074600, Sevir.2G131600, Sevir.3G141000, Sevir.9G559200, Sevir.5G321100, Sevir.5G154200, Sevir.9G461000, Sevir.1G055400, Sevir.9G536500, Sevir.7G190300, Sevir.9G084100, Sevir.5G115300, Sevir.4G201000, Sevir.1G054800, Sevir.9G173500, Sevir.8G262300, Sevir.5G378000, Sevir.9G382200,
Sevir.5G391400, Sevir.1G073600, Sevir.2G008600, Sevir.5G462200, Sevir.9G465400, Sevir.1G236600, Sevir.3G139200, Sevir.1G184000, Sevir.7G146600, Sevir.2G403700, Sevir.1G357400, Sevir.5G131300, Sevir.8G112900, Sevir.1G353000, Sevir.3G252200, Sevir.3G255000, Sevir.1G014400, Sevir.9G138100, Sevir.7G004300, Sevir.4G010000, Sevir.9G533000, Sevir.4G108400, Sevir.2G248000, Sevir.9G005800, Sevir.1G279000,
Sevir.2G379300, Sevir.5G188900, Sevir.2G224200, Sevir.7G252200, Sevir.1G163100, Sevir.1G163700, Sevir.8G034800, Sevir.3G075400, Sevir.2G185100, Sevir.7G240400, Sevir.9G265300, Sevir.5G458100, Sevir.9G090300, Sevir.2G345000, Sevir.7G043000, Sevir.8G206700, Sevir.1G163800, Sevir.8G073800, Sevir.1G077800, Sevir.2G029000, Sevir.7G232700
